Organism: Trifolium pratense
Source: MapMan bin assignment (PLAZA 5.0)

Dodecenoyl-CoA isomerase (2):
TPR.G15482, TPR.G29043

Dienoyl-CoA isomerase (1):
TPR.G417

Dienoyl-CoA reductase (1):
TPR.G9418

Acyl-CoA thioesterase (2):
TPR.G27953, TPR.G38336

MapMan bin: Lipid metabolism > lipid degradation > fatty acid degradation > auxiliary degradation activities
Identifier: 5.7.3.5
Parent bin: Lipid metabolism > lipid degradation > fatty acid degradation
Child terms with annotated genes: Lipid metabolism > lipid degradation > fatty acid degradation > auxiliary degradation activities > dodecenoyl-CoA isomerase (2); Lipid metabolism > lipid degradation > fatty acid degradation > auxiliary degradation activities > dienoyl-CoA isomerase (1); Lipid metabolism > lipid degradation > fatty acid degradation > auxiliary degradation activities > dienoyl-CoA reductase (1); Lipid metabolism > lipid degradation > fatty acid degradation > auxiliary degradation activities > acyl-CoA thioesterase (2)
